# Predicted complex CFHR5-ELMOD3-FSCN3-PPP5C and others
Organism: Homo sapiens
Complex Portal accession: CPX-11258

Components:
1. PPP5C (Serine/threonine-protein phosphatase 5, UniProt P53041)
2. RAB41 (Ras-related protein Rab-41, UniProt Q5JT25)
3. ELMOD3 (ELMO domain-containing protein 3, UniProt Q96FG2)
4. CFHR5 (Complement factor H-related protein 5, UniProt Q9BXR6)
5. FSCN3 (Fascin-3, UniProt Q9NQT6)

hu.MAP: huMAP3_11761.1
Evidence: machine learning method evidence used in automatic assertion (ECO:0008004)